Pathway: Arginine and proline metabolism - Corynebacterium argentoratense
KEGG pathway caz00330
Organism: Corynebacterium argentoratense (Prokaryotes > Bacteria > Actinomycetota > Corynebacterium)
Derived from the reference map by orthology, which does not show that the pathway is active here.
Class: Metabolism > Amino acid metabolism

## Proline biosynthesis, glutamate => proline (module M00015, complete in this genome)
Step 1: L-Glutamate => L-Glutamyl 5-phosphate. ATP + L-Glutamate <=> ADP + L-Glutamyl 5-phosphate (R00239, EC 2.7.2.11). Catalysed by glutamate 5-kinase: CARG_07470.
Step 2: L-Glutamyl 5-phosphate => L-Glutamate 5-semialdehyde. L-Glutamate 5-semialdehyde + Orthophosphate + NADP+ <=> L-Glutamyl 5-phosphate + NADPH + H+ (R03313, EC 1.2.1.41). Catalysed by glutamate-5-semialdehyde dehydrogenase: CARG_07465.
Step 3: L-Glutamate 5-semialdehyde <=> (S)-1-Pyrroline-5-carboxylate. L-Glutamate 5-semialdehyde <=> (S)-1-Pyrroline-5-carboxylate + H2O (R03314). Non-enzymatic.
Step 4: (S)-1-Pyrroline-5-carboxylate <=> L-Proline. L-Proline + NADP+ <=> (S)-1-Pyrroline-5-carboxylate + NADPH + H+ (R01251, EC 1.5.1.2). Catalysed by pyrroline-5-carboxylate reductase: CARG_00900.

## Further reactions
- (S)-1-Pyrroline-5-carboxylate <=> L-Proline. L-Proline + NAD+ <=> (S)-1-Pyrroline-5-carboxylate + NADH + H+ (R01248, EC 1.5.1.2). Catalysed by pyrroline-5-carboxylate reductase: CARG_00900.
- Putrescine => 4-Aminobutyraldehyde. Putrescine + Oxygen + H2O <=> 4-Aminobutyraldehyde + Ammonia + Hydrogen peroxide (R01151, EC 1.4.3.10). Catalysed by putrescine oxidase: CARG_01345.
- L-1-Pyrroline-3-hydroxy-5-carboxylate => Hydroxyproline. Hydroxyproline + NAD+ <=> L-1-Pyrroline-3-hydroxy-5-carboxylate + NADH + H+ (R03291, EC 1.5.1.2). Catalysed by pyrroline-5-carboxylate reductase: CARG_00900.
- L-1-Pyrroline-3-hydroxy-5-carboxylate => Hydroxyproline. Hydroxyproline + NADP+ <=> L-1-Pyrroline-3-hydroxy-5-carboxylate + NADPH + H+ (R03293, EC 1.5.1.2). Catalysed by pyrroline-5-carboxylate reductase: CARG_00900.

## Modules complete in this genome
- Proline biosynthesis, glutamate => proline (M00015)
